Organism: Oryza sativa ssp. japonica
Source: MapMan bin assignment (PLAZA 5.0)

Genes assigned to this bin (6):
LOC107276054, LOC4336065, LOC4336662, LOC4344567, LOC4351877, LOC4352231

MapMan bin: Solute transport > carrier-mediated transport > APC superfamily > AAAP family > amino acid transporter (LHT)
Identifier: 24.2.3.4.2
Parent bin: Solute transport > carrier-mediated transport > APC superfamily > AAAP family
